Gluconeogenesis in Desulfoglaeba alkanexedens ALDC

Class: Carbohydrate biosynthesis. Proteins placed by automatic annotation (unreviewed entries).

Member: pyruvate, water dikinase (EC 2.7.9.2). Genes: FDQ92_10140 (A0A4P8L3N6), FDQ92_04550 (A0A4P8L5W9), FDQ92_04620 (A0A4V1ERG1)
  pyruvate + ATP + H2O = phosphoenolpyruvate + AMP + phosphate + 2 H(+) [RHEA:11364]
Member: glucose-6-phosphate isomerase (EC 5.3.1.9). Genes: pgi (FDQ92_05580, A0A4P8L1W3)
  alpha-D-glucose 6-phosphate = beta-D-fructose 6-phosphate [RHEA:11816]
Member: triose-phosphate isomerase (EC 5.3.1.1). Genes: tpiA (FDQ92_13315, A0A4P8L5P4)
  D-glyceraldehyde 3-phosphate = dihydroxyacetone phosphate [RHEA:18585]
Member: phosphoenolpyruvate carboxykinase (ATP) (EC 4.1.1.49). Genes: pckA (FDQ92_03955, A0A4P8L0N8)
  oxaloacetate + ATP = phosphoenolpyruvate + ADP + CO2 [RHEA:18617]
